Heme A biosynthesis in Sphingomonas sanxanigenens DSM 19645 = NX02

Class: Porphyrin-containing compound metabolism. Proteins placed by automatic annotation (unreviewed entries).

Sub-pathway: heme A from heme O
Step 1 of 1: heme a synthase (EC 1.17.99.9). Genes: ctaA (NX02_14085, W0AFT5)
  Fe(II)-heme o + 2 A + H2O = Fe(II)-heme a + 2 AH2 [RHEA:63388]
